(R)-pantothenate biosynthesis in Kribbella jejuensis

Class: Cofactor biosynthesis. Proteins placed by automatic annotation (unreviewed entries).

Sub-pathway: (R)-pantoate from 3-methyl-2-oxobutanoate
Step 1 of 2: 3-methyl-2-oxobutanoate hydroxymethyltransferase (EC 2.1.2.11). Genes: panB (FB475_7284, A0A542DB40)
  (6R)-5,10-methylene-5,6,7,8-tetrahydrofolate + 3-methyl-2-oxobutanoate + H2O = 2-dehydropantoate + (6S)-5,6,7,8-tetrahydrofolate [RHEA:11824]
Step 2 of 2: 2-dehydropantoate 2-reductase (EC 1.1.1.169). Genes: FB475_4953 (A0A542E9L5), FB475_5014 (A0A542E9Z1)
  (R)-pantoate + NADP(+) = 2-dehydropantoate + NADPH + H(+) [RHEA:16233]

Sub-pathway: beta-alanine from L-aspartate
Step 1 of 1: aspartate 1-decarboxylase (EC 4.1.1.11). Genes: panD (FB475_4269, A0A542E7X5)
  L-aspartate + H(+) = beta-alanine + CO2 [RHEA:19497]

Sub-pathway: (R)-pantothenate from (R)-pantoate and beta-alanine
Step 1 of 1: pantoate--beta-alanine ligase (AMP-forming) (EC 6.3.2.1). Genes: panC (FB475_2437, A0A542ESH5)
  (R)-pantoate + beta-alanine + ATP = (R)-pantothenate + AMP + diphosphate + H(+) [RHEA:10912]
